Organism: Fragaria vesca
Source: MapMan bin assignment (PLAZA 5.0)

Genes assigned to this bin (1):
- FvH4_4g36690

MapMan bin: Protein homeostasis > ubiquitin-proteasome system > ubiquitin-fold protein conjugation > Cullin-based ubiquitylation complexes > CUL3-BTB E3 ubiquitin ligase complexes > BTB/POZ substrate adaptor activities > substate adaptor (BPH1)
Identifier: 19.2.2.8.2.2.5
Parent bin: Protein homeostasis > ubiquitin-proteasome system > ubiquitin-fold protein conjugation > Cullin-based ubiquitylation complexes > CUL3-BTB E3 ubiquitin ligase complexes > BTB/POZ substrate adaptor activities
